A KEGG organism pathway
Organism: Clostridium drakei (Prokaryotes > Bacteria > Clostridia > Clostridium)
The steps and any description are KEGG's general ones. This genome's genes are matched to them by orthology.

[Reactions]
  Succinate + Quinone => Fumarate + Hydroquinone. Quinone + Succinate <=> Hydroquinone + Fumarate (R02164, EC 1.3.5.1). Catalysed by succinate dehydrogenase flavoprotein subunit: B9W14_10620; succinate dehydrogenase iron-sulfur subunit: B9W14_10610.
  Ubiquinone + NADH + H+ => Ubiquinol + NAD+. Ubiquinone + NADH + H+ + 4 H+ <=> Ubiquinol + NAD+ + 4 H+ (R11945, EC 7.1.1.2). Catalysed by NADH-quinone oxidoreductase subunit E: B9W14_14525, B9W14_20105; NADH-quinone oxidoreductase subunit F: B9W14_14530, B9W14_06325, B9W14_11415, B9W14_20100; NADH-quinone oxidoreductase subunit G: B9W14_06320, B9W14_14535, B9W14_20095; bidirectional [NiFe] hydrogenase diaphorase subunit: B9W14_20075.

[Other genes on the map]
  B9W14_21250: NADH dehydrogenase FAD-containing subunit [K03885; EC 1.6.5.9]
  B9W14_25520: ATP synthase subunit alpha [K02111; EC 7.1.2.2, 7.2.2.1]
  B9W14_25530: ATP synthase subunit beta [K02112; EC 7.1.2.2, 7.2.2.1]
  B9W14_25525: F0F1 ATP synthase subunit gamma [K02115]
  B9W14_25515: F0F1 ATP synthase subunit delta [K02113]
  B9W14_25535: ATP synthase F1 subunit epsilon [K02114]
  B9W14_25500: F0F1 ATP synthase subunit
  B9W14_25510: ATP synthase F0 subunit
  B9W14_25505: ATP synthase F0 subunit

This pathway is Oxidative phosphorylation - Clostridium drakei.
KEGG pathway cdrk00190
Class: Metabolism > Energy metabolism

[Modules complete in this genome]
  F-type ATPase, prokaryotes and chloroplasts (M00157)
